# Protein homeostasis > autophagy > nucleation complexes > regulatory component VPS30/ATG6

Organism: Lotus japonicus
Source: MapMan bin assignment (MapMan store resource 543)

Genes assigned to this bin (1):
- lotjagi3g1v0112600

Identifier: 19.3.2.2
Parent bin: Protein homeostasis > autophagy > nucleation complexes
